One subsystem of AGORA2 Bacillus cereus Rock3 28, a genome-scale metabolic model of Bacillus cereus Rock3 28, version 2.01: 4 reactions and 4 genes.

1. Dimethylallyltranstransferase, EC 2.5.1.1
   Dimethylallyl diphosphate + Isopentenyl diphosphate -> Geranyl diphosphate + Diphosphate  (cytosol)
   Genes: unknown genes and Bacillus_cereus_Rock3_28__.RAST.CDS.4022

2. Geranyltranstransferase, EC 2.5.1.10
   Geranyl diphosphate + Isopentenyl diphosphate -> Farnesyl diphosphate + Diphosphate  (cytosol)
   Genes: Bacillus_cereus_Rock3_28__.RAST.CDS.4022 and unknown genes

3. Farnesyltranstransferase, EC 2.5.1.29
   Farnesyl diphosphate + Isopentenyl diphosphate -> 2-trans,6-trans,10-trans-geranylgeranyl diphosphate(3-) + Diphosphate  (cytosol)
   Genes: Bacillus_cereus_Rock3_28__.RAST.CDS.1522 or Bacillus_cereus_Rock3_28__.RAST.CDS.1524

4. Farnesyltranstransferase (Trans, Trans, Cis-Geranylgeranyl Diphosphate-Generating), EC 2.5.1.-
   Farnesyl diphosphate + Isopentenyl diphosphate -> Diphosphate + trans,trans,cis-Geranylgeranyl diphosphate  (cytosol)
   Genes: Bacillus_cereus_Rock3_28__.RAST.CDS.3612

Subsystem: Cholesterol metabolism